A KEGG organism pathway
Organism: Allorhizobium ampelinum (Prokaryotes > Bacteria > Alphaproteobacteria > Allorhizobium)
Projected from a reference pathway through KEGG orthologs, so not all of it need apply to this organism.

Reactions:
  Phosphoenolpyruvate <=> 3-Phosphonopyruvate (R00661, EC 5.4.2.9). Catalysed by phosphoenolpyruvate phosphomutase: Avi_3412.
  3-Phosphonopyruvate => Phosphonoacetaldehyde. 3-Phosphonopyruvate <=> Phosphonoacetaldehyde + CO2 (R04053, EC 4.1.1.82). Catalysed by phosphonopyruvate decarboxylase: Avi_3414.
  Phosphonoacetate => Acetate. Phosphonoacetate + H2O <=> Acetate + Orthophosphate (R00318, EC 3.11.1.2). Catalysed by phosphonoacetate hydrolase: Avi_9252.
  Methylphosphonate => alpha-D-Ribose 1-methylphosphonate 5-triphosphate. ATP + Methylphosphonate <=> alpha-D-Ribose 1-methylphosphonate 5-triphosphate + Adenine (R10185, EC 2.7.8.37). Catalysed by alpha-D-ribose 1-methylphosphonate 5-triphosphate synthase subunit PhnL: phnL (Avi_0275); alpha-D-ribose 1-methylphosphonate 5-triphosphate synthase subunit PhnI: phnI (Avi_0270); alpha-D-ribose 1-methylphosphonate 5-triphosphate synthase subunit PhnH: phnH (Avi_0269); alpha-D-ribose 1-methylphosphonate 5-triphosphate synthase subunit PhnG: phnG (Avi_0267).
  alpha-D-Ribose 1-methylphosphonate 5-triphosphate => alpha-D-Ribose 1-methylphosphonate 5-phosphate. alpha-D-Ribose 1-methylphosphonate 5-triphosphate + H2O <=> alpha-D-Ribose 1-methylphosphonate 5-phosphate + Diphosphate (R10186, EC 3.6.1.63). Catalysed by alpha-D-ribose 1-methylphosphonate 5-triphosphate diphosphatase: phnM (Avi_0287), phnM (Avi_3883).
  alpha-D-Ribose 1-methylphosphonate 5-phosphate => Methane + alpha-D-Ribose 1,2-cyclic phosphate 5-phosphate. alpha-D-Ribose 1-methylphosphonate 5-phosphate + S-Adenosyl-L-methionine + Reduced acceptor <=> alpha-D-Ribose 1,2-cyclic phosphate 5-phosphate + Methane + L-Methionine + 5'-Deoxyadenosine + Acceptor (R10204, EC 4.7.1.1). Catalysed by alpha-D-ribose 1-methylphosphonate 5-phosphate C-P lyase: phnJ (Avi_0273).
  alpha-D-Ribose 1,2-cyclic phosphate 5-phosphate => D-Ribose 1,5-bisphosphate. alpha-D-Ribose 1,2-cyclic phosphate 5-phosphate + H2O <=> D-Ribose 1,5-bisphosphate (R10205, EC 3.1.4.55). Catalysed by phosphoribosyl 1,2-cyclic phosphate phosphodiesterase: Avi_2160.

Name of this pathway: Phosphonate and phosphinate metabolism - Allorhizobium ampelinum
KEGG pathway avi00440
Class: Metabolism > Metabolism of other amino acids
